Amino sugar and nucleotide sugar metabolism - Marivirga salinarum
KEGG pathway msaa00520
Organism: Marivirga salinarum (Prokaryotes > Bacteria > Bacteroidota > Marivirga)
Genes are placed on KEGG's reference pathway by orthology. The organism may not use every step.
Only part of this genome's gene assignments is listed here.
Class: Metabolism > Glycan biosynthesis and metabolism

## GDP-Man biosynthesis, Fru-6P => GDP-Man (module M01000, complete in this genome)
1) D-Fructose 6-phosphate <=> D-Mannose 6-phosphate. D-Mannose 6-phosphate <=> D-Fructose 6-phosphate (R00772, EC 5.3.1.8). Catalysed by mannose-6-phosphate isomerase: QYS49_36795.
2) D-Mannose 6-phosphate <=> D-Mannose 1-phosphate (R01818, EC 5.4.2.8). Catalysed by phosphomannomutase: glmM (QYS49_02605).
3) D-Mannose 1-phosphate <=> GDP-mannose. Reaction R00885.

## UDP-MurNAc biosynthesis, Fru-6P => UDP-MurNAc (module M00995, partly present)
1) D-Fructose 6-phosphate => D-Glucosamine 6-phosphate. L-Glutamine + D-Fructose 6-phosphate <=> L-Glutamate + D-Glucosamine 6-phosphate (R00768, EC 2.6.1.16). Catalysed by glutamine---fructose-6-phosphate transaminase (isomerizing): glmS (QYS49_07725).
2) D-Glucosamine 6-phosphate <=> alpha-D-Glucosamine 1-phosphate. Reaction R02060.
3) alpha-D-Glucosamine 1-phosphate => N-Acetyl-alpha-D-glucosamine 1-phosphate. Reaction R05332.
4) N-Acetyl-alpha-D-glucosamine 1-phosphate => UDP-N-acetyl-alpha-D-glucosamine. Reaction R00416.
5) UDP-N-acetyl-alpha-D-glucosamine => UDP-N-acetyl-3-(1-carboxyvinyl)-D-glucosamine. Phosphoenolpyruvate + UDP-N-acetyl-alpha-D-glucosamine <=> UDP-N-acetyl-3-(1-carboxyvinyl)-D-glucosamine + Orthophosphate (R00660, EC 2.5.1.7). Catalysed by UDP-N-acetylglucosamine 1-carboxyvinyltransferase: murA (QYS49_37400).
6) UDP-N-acetyl-3-(1-carboxyvinyl)-D-glucosamine => UDP-N-acetylmuramate. UDP-N-acetylmuramate + NAD+ <=> UDP-N-acetyl-3-(1-carboxyvinyl)-D-glucosamine + NADH + H+ (R03191, EC 1.3.1.98). Catalysed by UDP-N-acetylmuramate dehydrogenase: murB (QYS49_16425). Alternatively: UDP-N-acetylmuramate + NADP+ <=> UDP-N-acetyl-3-(1-carboxyvinyl)-D-glucosamine + NADPH + H+ (R03192, EC 1.3.1.98). Catalysed by UDP-N-acetylmuramate dehydrogenase: murB.

## Further reactions
alpha-D-Glucose => alpha-D-Glucose 6-phosphate. ATP + alpha-D-Glucose <=> ADP + alpha-D-Glucose 6-phosphate (R01786, EC 2.7.1.2). Catalysed by glucokinase: QYS49_34380.
UDP-glucose <=> UDP-alpha-D-galactose (R00291, EC 5.1.3.2). Catalysed by UDP-glucose 4-epimerase: galE (QYS49_29880).
UDP-N-acetyl-alpha-D-glucosamine <=> UDP-N-acetyl-D-mannosamine (R00420, EC 5.1.3.14). Catalysed by UDP-N-acetylglucosamine 2-epimerase (non-hydrolysing): wecB (QYS49_02380).
N-Acetylmuramic acid 6-phosphate <=> N-Acetyl-D-glucosamine 6-phosphate. (R)-Lactate + N-Acetyl-D-glucosamine 6-phosphate <=> N-Acetylmuramic acid 6-phosphate + H2O (R08555, EC 4.2.1.126). Catalysed by N-acetylmuramic acid 6-phosphate etherase: murQ (QYS49_07810).
alpha-D-Glucose 6-phosphate <=> beta-D-Fructose 6-phosphate (R02740, EC 5.3.1.9). Catalysed by glucose-6-phosphate isomerase: pgi (QYS49_14565).
alpha-D-Glucose 6-phosphate <=> D-Fructose 6-phosphate (R13199, EC 5.3.1.9). Catalysed by glucose-6-phosphate isomerase: pgi.
D-Glucose 1-phosphate => dTDP-glucose. dTTP + D-Glucose 1-phosphate <=> Diphosphate + dTDP-glucose (R02328, EC 2.7.7.24). Catalysed by glucose-1-phosphate thymidylyltransferase: rfbA (QYS49_03940).

## Modules complete in this genome
GDP-Man biosynthesis, Fru-6P => GDP-Man (M01000)
